# 910369 targets

Organism: Arabidopsis lyrata
Source: PlantRegMap
Method: promoter motif matches that lie in conserved elements or pass the FunTFBS conservation filter

Targets with a functional binding site (FunTFBS) (18):
471773, 492104, 473428, 951833, 899380, 921700, 486757, 494559, 477517, 486654, 490916, 490296, 950950, 489214, 484143, 485133, 924085, 327540

Targets with a motif in a conserved element (167):
315086, 318821, 319376, 319380, 323685, 324657, 326285, 329751, 334448, 339589, 347136, 470177, 471114, 471827, 471861, 472062, 472250, 472678, 473269, 473438, 473628, 473635, 475218, 476133, 476225,
476384, 476749, 477100, 477247, 477467, 477481, 477746, 477983, 478015, 478064, 478066, 478325, 478852, 479515, 479932, 479983, 481536, 481870, 482247, 482315, 482724, 483244, 483755, 483782, 484545,
484568, 485055, 485507, 485550, 485626, 485647, 486748, 487299, 487395, 488334, 488387, 488413, 488871, 488873, 489037, 489657, 490360, 490370, 490484, 492421, 492627, 492629, 495923, 496554, 496633,
496782, 497373, 893182, 895468, 900724, 901179, 901241, 903949, 904336, 907286, 911952, 914699, 919017, 919287, 919443, 920567, 921280, 921877, 922338, 922655, 923138, 923182, 923361, 923620, 924043,
924501, 924878, 925165, 926307, 926679, 927103, 927712, 927744, 928906, 929208, 929309, 930485, 930598, 931781, 931859, 932292, 933302, 933952, 934328, 934382, 934805, 935783, 936202, 936403, 937313,
937314, 938242, 938582, 938679, 938752, 939021, 939308, 940757, 941002, 941071, 941216, 941450, 941601, 941682, 941687, 941716, 941763, 942183, 942549, 942723, 943033, 943073, 944213, 944251, 944329,
945324, 945620, 945835, 945945, 946665, 946796, 946895, 946901, 947303, 947727, 948194, 949259, 950266, 950662, 951254, 951505, 951571
